Transport in Francisella persica ATCC VR 331
Subsystem of EMBL GEMs Francisella persica ATCC VR 331, a genome-scale metabolic model of Francisella persica ATCC VR 331. It holds 35 reactions and 13 genes.
The model file names no subsystems; reactions are grouped by the subsystem or pathway that their identifiers have in BiGG, VMH, KEGG or MetaCyc, so a group may be only a fragment of its pathway.

1. 2 Phosphoglycolate transport inout via proton symport
   H+ [extracellular space] + 2-Phosphoglycolate [extracellular space] <-> 2-Phosphoglycolate [cytosol] + H+ [cytosol]

2. Adenosine transport in via proton symport
   Adenosine [extracellular space] + H+ [extracellular space] -> Adenosine [cytosol] + H+ [cytosol]
   Genes: WP_064460666.1

3. L asparagine reversible transport via proton symport
   L-Asparagine [extracellular space] + H+ [extracellular space] <-> L-Asparagine [cytosol] + H+ [cytosol]

4. COAt
   CoA [extracellular space] <-> CoA [cytosol]

5. Cys Gly transport in via symport
   Cys-Gly [extracellular space] + H+ [extracellular space] -> Cys-Gly [cytosol] + H+ [cytosol]

6. Cytidine transport in via proton symport
   Cytidine [extracellular space] + H+ [extracellular space] -> Cytidine [cytosol] + H+ [cytosol]
   Genes: WP_064460666.1

7. Dodecanoate transport via proton symport
   Dodecanoate (n-C12:0) [periplasm] + H+ [periplasm] -> Dodecanoate (n-C12:0) [cytosol] + H+ [cytosol]

8. Iron (II) transport via ABC system
   ATP [cytosol] + H2O [cytosol] + Fe2+ [extracellular space] -> ADP [cytosol] + Fe2+ [cytosol] + H+ [cytosol] + Phosphate [cytosol]
   Genes: WP_064461579.1

9. D galactose transport in via proton symport
   D-Galactose [extracellular space] + H+ [extracellular space] -> D-Galactose [cytosol] + H+ [cytosol]
   Genes: WP_064460999.1

10. D-galacturonate transport via proton symport, reversible
   D-Galacturonate [extracellular space] + H+ [extracellular space] <-> D-Galacturonate [cytosol] + H+ [cytosol]
   Genes: WP_064461192.1

11. D-glucuronate transport via proton symport, reversible
   D-Glucuronate [extracellular space] + H+ [extracellular space] <-> D-Glucuronate [cytosol] + H+ [cytosol]
   Genes: WP_064461192.1

12. L-glutamine transport via ABC system, EC 3.6.3.21
   ATP [cytosol] + H2O [cytosol] + L-Glutamine [extracellular space] -> ADP [cytosol] + L-Glutamine [cytosol] + H+ [cytosol] + Phosphate [cytosol]

13. Glycerol 3 phosphate transport in via proton symport
   Glycerol 3-phosphate [extracellular space] + H+ [extracellular space] -> Glycerol 3-phosphate [cytosol] + H+ [cytosol]
   Genes: WP_064461133.1

14. Glycerol-3-phosphate : phosphate antiporter
   Phosphate [cytosol] + Glycerol 3-phosphate [extracellular space] -> Glycerol 3-phosphate [cytosol] + Phosphate [extracellular space]
   Genes: WP_064461133.1

15. Glycerol transport via uniport (facilitated diffusion)
   Glycerol [extracellular space] -> Glycerol [cytosol]
   Genes: WP_064460674.1

16. Hexadecanoate transport via proton symport
   H+ [periplasm] + Hexadecanoate (n-C16:0) [periplasm] -> H+ [cytosol] + Hexadecanoate (n-C16:0) [cytosol]
   Genes: WP_064461203.1

17. L histidine reversible transport via proton symport
   H+ [extracellular space] + L-Histidine [extracellular space] <-> H+ [cytosol] + L-Histidine [cytosol]

18. Inositol transport in via proton symport
   H+ [extracellular space] + Myo-Inositol [extracellular space] <-> H+ [cytosol] + Myo-Inositol [cytosol]

19. L-leucine transport in via sodium symport
   L-Leucine [periplasm] + Sodium [periplasm] <-> L-Leucine [cytosol] + Sodium [cytosol]

20. Maltose transport via ABC system, EC 3.6.3.19
   ATP [cytosol] + H2O [cytosol] + Maltose [extracellular space] -> ADP [cytosol] + H+ [cytosol] + Maltose [cytosol] + Phosphate [cytosol]

21. Nickel transport via ABC system, EC 3.6.3.24
   ATP [cytosol] + H2O [cytosol] + Nickel [extracellular space] -> ADP [cytosol] + H+ [cytosol] + Nickel [cytosol] + Phosphate [cytosol]

22. O-antigen unit (O5) translocase
   H+ [periplasm] + Undecaprenyl diphosphate galactose-rhamnose-mannose-abequose-acetyl [cytosol] -> H+ [cytosol] + Undecaprenyl diphosphate galactose-rhamnose-mannose-abequose-acetyl [periplasm]

23. O-antigen unit (O5) translocase
   Undecaprenyl diphosphate galactose-rhamnose-mannose-abequose-acetyl [periplasm] -> Undecaprenyl diphosphate galactose-rhamnose-mannose-abequose-acetyl [extracellular space]

24. Octadecanoate transport via proton symport
   H+ [periplasm] + Octadecanoate (n-C18:0) [periplasm] -> H+ [cytosol] + Octadecanoate (n-C18:0) [cytosol]

25. Octadecenoate transport via proton symport
   H+ [periplasm] + Octadecenoate (n-C18:1) [periplasm] -> H+ [cytosol] + Octadecenoate (n-C18:1) [cytosol]

26. O Phospho L serine transport in via proton symport
   H+ [extracellular space] + O-Phospho-L-serine [extracellular space] <-> H+ [cytosol] + O-Phospho-L-serine [cytosol]

27. Putrescine transport via ABC system, EC 3.6.3.31
   ATP [cytosol] + H2O [cytosol] + Putrescine [extracellular space] -> ADP [cytosol] + H+ [cytosol] + Phosphate [cytosol] + Putrescine [cytosol]
   Genes: WP_064460916.1 and WP_064461102.1 and WP_064461103.1 and WP_064461104.1

28. L serine reversible transport via proton symport
   H+ [extracellular space] + L-Serine [extracellular space] <-> H+ [cytosol] + L-Serine [cytosol]
   Genes: WP_064461587.1

29. Sulfur diffusion
   Sulfur [extracellular space] <-> Sulfur [cytosol]
   Genes: none (spontaneous)

30. Sulfate transport via ABC system, EC 3.6.3.25
   ATP [cytosol] + H2O [cytosol] + Sulfate [extracellular space] -> ADP [cytosol] + H+ [cytosol] + Phosphate [cytosol] + Sulfate [cytosol]

31. Thymidine transport in via proton symport
   H+ [extracellular space] + Thymidine [extracellular space] -> H+ [cytosol] + Thymidine [cytosol]
   Genes: WP_064460666.1

32. L threonine reversible transport via proton symport
   H+ [extracellular space] + L-Threonine [extracellular space] <-> H+ [cytosol] + L-Threonine [cytosol]

33. L tryptophan reversible transport via proton symport
   H+ [extracellular space] + L-Tryptophan [extracellular space] <-> H+ [cytosol] + L-Tryptophan [cytosol]

34. Tetradecanoate transport via proton symport
   H+ [periplasm] + Tetradecanoate (n-C14:0) [periplasm] -> H+ [cytosol] + Tetradecanoate (n-C14:0) [cytosol]

35. L tyrosine reversible transport via proton symport
   H+ [extracellular space] + L-Tyrosine [extracellular space] <-> H+ [cytosol] + L-Tyrosine [cytosol]
   Genes: WP_064461558.1

Genes: WP_064460666.1, WP_064461579.1, WP_064460999.1, WP_064461192.1, WP_064461133.1, WP_064460674.1, WP_064461203.1, WP_064460916.1, WP_064461102.1, WP_064461103.1, WP_064461104.1, WP_064461587.1, WP_064461558.1